A KEGG organism pathway
Organism: Macadamia integrifolia (macadamia nut) (Eukaryotes > Plants > Eudicots > Protea family)
Genes are placed on KEGG's reference pathway by orthology. The organism may not use every step.

[Reaction sequence 1 (genes listed for only part of it)]
Step 1: Geranylgeranyl diphosphate => Prephytoene diphosphate. 2 Geranylgeranyl diphosphate <=> Diphosphate + Prephytoene diphosphate (R02065, EC 2.5.1.32). Catalysed by 15-cis-phytoene synthase: 122059361, 122074579, 122079544.
Step 2: Prephytoene diphosphate => 15-cis-Phytoene. Prephytoene diphosphate <=> Diphosphate + 15-cis-Phytoene (R04218, EC 2.5.1.32). Catalysed by 15-cis-phytoene synthase: 122059361, 122074579, 122079544.
Step 3: 15-cis-Phytoene => 15,9'-dicis-Phytofluene. 15-cis-Phytoene + Plastoquinone <=> 15,9'-dicis-Phytofluene + Plastoquinol (R09653, EC 1.3.5.5). Catalysed by 15-cis-phytoene desaturase: 122071327.
Step 4: 15,9'-dicis-Phytofluene => 9,15,9'-tricis-zeta-Carotene. 15,9'-dicis-Phytofluene + Plastoquinone <=> 9,15,9'-tricis-zeta-Carotene + Plastoquinol (R09654, EC 1.3.5.5). Catalysed by 15-cis-phytoene desaturase: 122071327.
Step 5: 9,15,9'-tricis-zeta-Carotene <=> 9,9'-dicis-zeta-Carotene (R09655, EC 5.2.1.12). Catalysed by zeta-carotene isomerase: 122072059.
Step 6: 9,9'-dicis-zeta-Carotene => 7,9,9'-tricis-Neurosporene. 9,9'-dicis-zeta-Carotene + Quinone <=> 7,9,9'-tricis-Neurosporene + Hydroquinone (R09656, EC 1.3.5.6). Catalysed by zeta-carotene desaturase: 122091296.
Step 7: 7,9,9'-tricis-Neurosporene => 7,9,7',9'-tetracis-Lycopene. 7,9,9'-tricis-Neurosporene + Quinone <=> 7,9,7',9'-tetracis-Lycopene + Hydroquinone (R09658, EC 1.3.5.6). Catalysed by zeta-carotene desaturase: 122091296.
Step 8: 7,9,7',9'-tetracis-Lycopene <=> Lycopene (R07512, EC 5.2.1.13). Catalysed by prolycopene isomerase: 122070777.
Step 9: From the product of step 2: 15-cis-Phytoene => all-trans-Phytofluene. Reaction R09692. No gene is listed for this step.
Step 10: all-trans-Phytofluene => all-trans-zeta-Carotene. all-trans-Phytofluene + Acceptor <=> all-trans-zeta-Carotene + Reduced acceptor (R04787, EC 1.3.5.5). Catalysed by 15-cis-phytoene desaturase: 122071327.
Step 11: all-trans-zeta-Carotene => all-trans-Neurosporene. all-trans-zeta-Carotene + Reduced acceptor + Oxygen <=> all-trans-Neurosporene + 2 H2O + Acceptor (R04798, EC 1.3.5.6). Catalysed by zeta-carotene desaturase: 122091296.
Step 12: all-trans-Neurosporene => Lycopene. all-trans-Neurosporene + Reduced acceptor + Oxygen <=> Lycopene + Acceptor + 2 H2O (R04800, EC 1.3.5.6). Catalysed by zeta-carotene desaturase: 122091296.

[Reaction sequence 2]
Step 1: 9'-cis-Neoxanthin => Xanthoxin. 9'-cis-Neoxanthin + Oxygen <=> Xanthoxin + C25-Allenic-apo-aldehyde (R06952, EC 1.13.11.51). Catalysed by 9-cis-epoxycarotenoid dioxygenase: 122059411, 122060240, 122072123, 122072837, 122075667, 122090577, 122091177, 122091560.
Step 2: New starting compound: 9-cis-Violaxanthin => Xanthoxin. 9-cis-Violaxanthin + Oxygen <=> Xanthoxin + C25-Epoxy-apo-aldehyde (R06953, EC 1.13.11.51). Catalysed by 9-cis-epoxycarotenoid dioxygenase: 122059411, 122060240, 122072123, 122072837, 122075667, 122090577, 122091177, 122091560.
Step 3: Xanthoxin => Abscisic aldehyde. Xanthoxin + NAD+ <=> Abscisic aldehyde + NADH + H+ (R06954, EC 1.1.1.288). Catalysed by xanthoxin dehydrogenase: 122090896.
Step 4: Abscisic aldehyde => Abscisate. Abscisic aldehyde + H2O + Oxygen <=> Abscisate + Hydrogen peroxide (R06957, EC 1.2.3.14). Catalysed by abscisic-aldehyde oxidase: 122086580, 122087006.

[Reaction sequence 3]
Step 1: Lycopene <=> delta-Carotene (R06963, EC 5.5.1.18). Catalysed by lycopene epsilon-cyclase: 122063297.
Step 2: delta-Carotene <=> alpha-Carotene (R06962, EC 5.5.1.19). Catalysed by lycopene beta-cyclase: 122059933, 122061986, 122065812, 122067830.
Step 3: alpha-Carotene => Zeinoxanthin. alpha-Carotene + 2 Reduced ferredoxin + H+ + Oxygen <=> Zeinoxanthin + 2 Oxidized ferredoxin + H2O (R07530, EC 1.14.15.24, 1.14.-.-). Catalysed by beta-carotene 3-hydroxylase: 122057800, 122075784; beta-ring hydroxylase: 122088131.
Step 4: Zeinoxanthin => Lutein. Zeinoxanthin + [Reduced NADPH---hemoprotein reductase] + Oxygen <=> Lutein + [Oxidized NADPH---hemoprotein reductase] + H2O (R07531, EC 1.14.14.158). Catalysed by carotenoid epsilon hydroxylase: 122087098.

[Reaction sequence 4]
Step 1: Violaxanthin => Antheraxanthin. Violaxanthin + Ascorbate <=> Antheraxanthin + Dehydroascorbate + H2O (R07178, EC 1.23.5.1). Catalysed by violaxanthin de-epoxidase: 122077958.
Step 2: Antheraxanthin => Zeaxanthin. Antheraxanthin + Ascorbate <=> Zeaxanthin + Dehydroascorbate + H2O (R07179, EC 1.23.5.1). Catalysed by violaxanthin de-epoxidase: 122077958.
Step 3: Zeaxanthin => Antheraxanthin. Zeaxanthin + 2 Reduced ferredoxin + 2 H+ + Oxygen <=> Antheraxanthin + 2 Oxidized ferredoxin + H2O (R06946, EC 1.14.15.21). Catalysed by zeaxanthin epoxidase: 122079657.
Step 4: Antheraxanthin => Violaxanthin. Antheraxanthin + 2 Reduced ferredoxin + 2 H+ + Oxygen <=> Violaxanthin + 2 Oxidized ferredoxin + H2O (R06947, EC 1.14.15.21). Catalysed by zeaxanthin epoxidase: 122079657.

[Reaction sequence 5]
Step 1: Lycopene <=> gamma-Carotene (R05341, EC 5.5.1.19). Catalysed by lycopene beta-cyclase: 122059933, 122061986, 122065812, 122067830.
Step 2: gamma-Carotene <=> beta-Carotene (R03824, EC 5.5.1.19). Catalysed by lycopene beta-cyclase: 122059933, 122061986, 122065812, 122067830.
Step 3: beta-Carotene => beta-Cryptoxanthin. beta-Carotene + 2 Reduced ferredoxin + H+ + Oxygen <=> beta-Cryptoxanthin + 2 Oxidized ferredoxin + H2O (R07558, EC 1.14.15.24, 1.14.-.-). Catalysed by beta-carotene 3-hydroxylase: 122057800, 122075784; beta-ring hydroxylase: 122088131.
Step 4: beta-Cryptoxanthin => Zeaxanthin. beta-Cryptoxanthin + 2 Reduced ferredoxin + H+ + Oxygen <=> Zeaxanthin + 2 Oxidized ferredoxin + H2O (R07559, EC 1.14.15.24, 1.14.-.-). Catalysed by beta-carotene 3-hydroxylase: 122057800, 122075784; beta-ring hydroxylase: 122088131.

[Further reactions]
- Canthaxanthin => Phoenicoxanthin. Canthaxanthin + 2 Reduced ferredoxin + H+ + Oxygen <=> Phoenicoxanthin + 2 Oxidized ferredoxin + H2O (R07568, EC 1.14.15.24). Catalysed by beta-carotene 3-hydroxylase: 122057800, 122075784.
- Phoenicoxanthin => Astaxanthin. Phoenicoxanthin + 2 Reduced ferredoxin + H+ + Oxygen <=> Astaxanthin + 2 Oxidized ferredoxin + H2O (R07572, EC 1.14.15.24). Catalysed by beta-carotene 3-hydroxylase: 122057800, 122075784.
- Prephytoene diphosphate => 15-cis-Phytoene. Prephytoene diphosphate <=> all-trans-Phytoene + Diphosphate (R07270, EC 2.5.1.32). Catalysed by 15-cis-phytoene synthase: 122059361, 122074579, 122079544.
- 15-cis-Phytoene => all-trans-Phytofluene. all-trans-Phytoene + Acceptor <=> all-trans-Phytofluene + Reduced acceptor (R04786, EC 1.3.5.5). Catalysed by 15-cis-phytoene desaturase: 122071327.
- all-trans-Neurosporene <=> beta-Zeacarotene (R04801, EC 5.5.1.19). Catalysed by lycopene beta-cyclase: 122059933, 122061986, 122065812, 122067830.
- beta-Zeacarotene <=> 7,8-Dihydro-beta-carotene (R07856, EC 5.5.1.19). Catalysed by lycopene beta-cyclase: 122059933, 122061986, 122065812, 122067830.
- Abscisate => 8'-Hydroxyabscisate. Abscisate + [Reduced NADPH---hemoprotein reductase] + Oxygen <=> 8'-Hydroxyabscisate + [Oxidized NADPH---hemoprotein reductase] + H2O (R07202, EC 1.14.14.137). Catalysed by (+)-abscisic acid 8'-hydroxylase: 122058404, 122063941, 122064726, 122065890, 122087385.
- delta-Carotene <=> epsilon-Carotene (R07840, EC 5.5.1.18). Catalysed by lycopene epsilon-cyclase: 122063297.
- alpha-Carotene => alpha-Cryptoxanthin. alpha-Carotene + [Reduced NADPH---hemoprotein reductase] + Oxygen <=> alpha-Cryptoxanthin + [Oxidized NADPH---hemoprotein reductase] + H2O (R07850, EC 1.14.14.158). Catalysed by carotenoid epsilon hydroxylase: 122087098.
- alpha-Cryptoxanthin => Lutein. alpha-Cryptoxanthin + 2 Reduced ferredoxin + H+ + Oxygen <=> Lutein + 2 Oxidized ferredoxin + H2O (R07851, EC 1.14.15.24). Catalysed by beta-carotene 3-hydroxylase: 122057800, 122075784.
- beta-Carotene <=> 9-cis-beta-Carotene (R10282, EC 5.2.1.14). Catalysed by beta-carotene isomerase: 122089970.
- 9-cis-beta-Carotene => 9-cis-10'-Apo-beta-carotenal. 9-cis-beta-Carotene + Oxygen <=> 9-cis-10'-Apo-beta-carotenal + beta-Ionone (R10557, EC 1.13.11.68). Catalysed by 9-cis-beta-carotene 9',10'-cleaving dioxygenase: 122085527.
- 9-cis-10'-Apo-beta-carotenal => Carlactone. 9-cis-10'-Apo-beta-carotenal + 2 Oxygen <=> Carlactone + (2E,4E,6E)-7-Hydroxy-4-methylhepta-2,4,6-trienal (R10558, EC 1.13.11.69). Catalysed by carlactone synthase / all-trans-10'-apo-beta-carotenal 13,14-cleaving dioxygenase: 122072068, 122089718.
- Carlactone <=> (11R)-Carlactonoic acid (R13560). Catalysed by carlactone C-19 oxidase: 122071384.
- (11R)-Carlactonoic acid => (11R)-Methyl carlactonoate. (11R)-Carlactonoic acid + S-Adenosyl-L-methionine <=> (11R)-Methyl carlactonoate + S-Adenosyl-L-homocysteine (R13561, EC 2.1.1.-). Catalysed by carlactonoate methyltransferase: 122076217.
- (11R)-Methyl carlactonoate => (11R)-Hydroxymethyl carlactonoate. (11R)-Methyl carlactonoate + 2-Oxoglutarate + Oxygen <=> (11R)-Hydroxymethyl carlactonoate + Succinate + CO2 (R13562, EC 1.14.11.-). Catalysed by methylcarlactonoate oxidoreductase: 122057555.
- Echinenone => 3'-Hydroxyechinenone. Echinenone + 2 Reduced ferredoxin + H+ + Oxygen <=> 3'-Hydroxyechinenone + 2 Oxidized ferredoxin + H2O (R07561, EC 1.14.15.24). Catalysed by beta-carotene 3-hydroxylase: 122057800, 122075784.
- 3'-Hydroxyechinenone => Adonixanthin. 3'-Hydroxyechinenone + 2 Reduced ferredoxin + H+ + Oxygen <=> Adonixanthin + 2 Oxidized ferredoxin + H2O (R07569, EC 1.14.15.24). Catalysed by beta-carotene 3-hydroxylase: 122057800, 122075784.
- Echinenone => 3-Hydroxyechinenone. Echinenone + 2 Reduced ferredoxin + H+ + Oxygen <=> 3-Hydroxyechinenone + 2 Oxidized ferredoxin + H2O (R07562, EC 1.14.15.24). Catalysed by beta-carotene 3-hydroxylase: 122057800, 122075784.
- 3-Hydroxyechinenone => Adonixanthin. 3-Hydroxyechinenone + 2 Reduced ferredoxin + H+ + Oxygen <=> Adonixanthin + 2 Oxidized ferredoxin + H2O (R07570, EC 1.14.15.24). Catalysed by beta-carotene 3-hydroxylase: 122057800, 122075784.

[Compounds on the reference map, across all species]
Geranylgeranyl diphosphate; trans,trans-Farnesyl diphosphate; beta-Carotene; Prephytoene diphosphate; Presqualene diphosphate; all-trans-Phytoene; all-trans-Phytofluene; 15-cis-Phytoene; all-trans-zeta-Carotene; all-trans-Neurosporene; Lycopene; alpha-Carotene; beta-Zeacarotene; gamma-Carotene; Abscisate; Zeaxanthin; Antheraxanthin; Astaxanthin; Canthaxanthin; Capsanthin; Capsorubin; delta-Carotene; Zeinoxanthin; beta-Cryptoxanthin; Echinenone; Lutein; Neoxanthin; Neurosporaxanthin; Torulene; Violaxanthin; Strigol; Phaseic acid; 9'-cis-Neoxanthin; 9-cis-Violaxanthin; Xanthoxin; Xanthoxic acid; Abscisic aldehyde; Abscisic alcohol; 8'-Hydroxyabscisate; 9,9'-dicis-zeta-Carotene; 7,9,7',9'-tetracis-Lycopene; 1'-Hydroxy-gamma-carotene; 1'-Hydroxytorulene; 1'-Hydroxy-gamma-carotene glucoside; 1'-Hydroxy-gamma-carotene glucoside ester; 3,4-Dehydrolycopene; 3,4-Dehydrorhodopin; Anhydrorhodovibrin; Rhodovibrin; Hydroxyspirilloxanthin; Spirilloxanthin; 2-Ketospirilloxanthin; 2,2'-Diketospirilloxanthin; 3,4-Dihydroanhydrorhodovibrin; 3',4'-Dihydrorhodovibrin; 3,4,3',4'-Tetrahydrospirilloxanthin; Chloroxanthin; 3,4-Dihydrospheroidene; Demethylspheroidene; Spheroidene; Hydroxyspheroidene; Spheroidenone; Hydroxyspheroidenone; Chlorobactene; Hydroxychlorobactene; Hydroxychlorobactene glucoside; Hydroxychlorobactene glucoside ester; (2'S)-Deoxymyxol 2'-(2,4-di-O-methyl-alpha-L-fucoside); (3R,2'S)-Myxol 2'-(2,4-di-O-methyl-alpha-L-fucoside); (2'S)-Deoxymyxol 2'-alpha-L-fucoside; (3R,2'S)-Myxol 2'-alpha-L-fucoside; (3S,2'S)-4-Ketomyxol 2'-alpha-L-fucoside; Isorenieratene; 3'-Hydroxyechinenone; 3-Hydroxyechinenone; Phoenicoxanthin; Adonixanthin; Zeaxanthin diglucoside; Abscisic acid glucose ester; Dihydrophaseic acid; alpha-Cryptoxanthin; Thermocryptoxanthin; Thermozeaxanthin; Thermobiszeaxanthin; 4,4'-Diapophytoene; 4,4'-Diaponeurosporene; 4,4'-Diaponeurosporenic acid; Glucosyl-4,4'-diaponeurosporenoate; Staphyloxanthin; Rhodopinal; Rhodopinal glucoside; (2S,2'S)-Oscillol; (2S,2'S)-Oscillol 2,2'-di(alpha-L-fucoside); epsilon-Carotene; R.g.-Keto I; R.g.-Keto III; Thiothece-474; Okenone; Caloxanthin; Nostoxanthin; 7,8-Dihydro-beta-carotene; beta-Isorenieratene; Astaxanthin diester; Strigolactone ABC-rings; 5-Deoxystrigol; 7,9,9'-tricis-Neurosporene; 9,15,9'-tricis-zeta-Carotene; 15,9'-dicis-Phytofluene; 1-Hydroxy-1,2-dihydrolycopene; 4,4'-Diapolycopene; 4,4'-Diapolycopenedial; 4'-Apo-beta,psi-caroten-4'-al; 9-cis-beta-Carotene; 9-cis-10'-Apo-beta-carotenal; Carlactone; 4,4'-Diapolycopene-4,4'-dioate; Dihydroisopentenyldehydrorhodopin; Isopentenyldehydrorhodopin; Dihydrobisanhydrobacterioruberin; 1'-Hydroxy-1',2'-dihydro-beta,psi-caroten-4'-one; Bisanhydrobacterioruberin; Monoanhydrobacterioruberin; Bacterioruberin

The pathway described above: Carotenoid biosynthesis - Macadamia integrifolia (macadamia nut)
KEGG pathway ming00906
Class: Metabolism > Metabolism of terpenoids and polyketides

[Modules complete in this genome]
- Abscisic acid biosynthesis, plants, 9'-cis-neoxanthin/9-cis-violaxanthin => abscisic acid (M00372)
- Lycopene biosynthesis, geranylgeranyl-PP => lycopene (M00097)
- Lutein biosynthesis, plants, lycopene => lutein (M01040)
- Xanthophyll cycle (M01046)
- Zeaxanthin biosynthesis, lycopene => beta-carotene => zeaxanthin (M01045)

[Related pathways]
- Terpenoid backbone biosynthesis
